Membrane Lipid Metabolism in Sphingomonas indica Dd16
Subsystem of EMBL GEMs Sphingomonas indica Dd16, a genome-scale metabolic model of Sphingomonas indica Dd16. It holds 49 reactions and 28 genes.
The model file names no subsystems; reactions are grouped by the subsystem or pathway that their identifiers have in BiGG, VMH, KEGG or MetaCyc, so a group may be only a fragment of its pathway.

- Butanoyl-CoA + FAD ⇌ Crotonoyl-CoA + FADH2 in the cytosol. Acyl-CoA dehydrogenase (butanoyl-CoA) (EC 1.3.99.3), encoded by WP_085218399.1 or WP_085218498.1 or WP_085218643.1 or WP_085218895.1 or WP_085219249.1 or WP_085219605.1.
- (S)-3-Hydroxybutanoyl-CoA ⇌ Crotonoyl-CoA + H2O in the cytosol. 3-hydroxyacyl-CoA dehydratase (3-hydroxybutanoyl-CoA) (EC 4.2.1.55), encoded by WP_085216961.1 or WP_085219252.1 or WP_085219599.1.
- FAD + Hexanoyl-CoA (n-C6:0CoA) ⇌ FADH2 + Trans-Hex-2-enoyl-CoA in the cytosol. Acyl-CoA dehydrogenase (hexanoyl-CoA) (EC 1.3.99.3), encoded by WP_085218399.1 or WP_085218498.1 or WP_085218643.1 or WP_085218895.1 or WP_085219249.1 or WP_085219605.1.
- (S)-3-Hydroxyhexanoyl-CoA ⇌ H2O + Trans-Hex-2-enoyl-CoA in the cytosol. 3-hydroxyacyl-CoA dehydratase (3-hydroxyhexanoyl-CoA) (EC 4.2.1.74), encoded by WP_085216961.1 or WP_085219252.1.
- FAD + Octanoyl-CoA (n-C8:0CoA) ⇌ FADH2 + Trans-Oct-2-enoyl-CoA in the cytosol. Acyl-CoA dehydrogenase (octanoyl-CoA) (EC 1.3.99.3), encoded by WP_085218399.1 or WP_085218498.1 or WP_085218643.1 or WP_085218895.1 or WP_085219249.1 or WP_085219605.1.
- (S)-3-Hydroxyoctanoyl-CoA ⇌ H2O + Trans-Oct-2-enoyl-CoA in the cytosol. 3-hydroxyacyl-CoA dehydratase (3-hydroxyoctanoyl-CoA) (EC 4.2.1.74), encoded by WP_085216961.1 or WP_085219252.1.
- Dodecanoyl-CoA (n-C12:0CoA) + FAD → Trans-Dodec-2-enoyl-CoA + FADH2 in the cytosol. Acyl-CoA dehydrogenase (dodecanoyl-CoA) (EC 1.3.99.3), encoded by WP_085218399.1 or WP_085218498.1 or WP_085218643.1 or WP_085218895.1 or WP_085219249.1 or WP_085219605.1.
- (S)-3-Hydroxydodecanoyl-CoA ⇌ Trans-Dodec-2-enoyl-CoA + H2O in the cytosol. 3-hydroxyacyl-CoA dehydratase (3-hydroxydodecanoyl-CoA) (EC 4.2.1.74), encoded by WP_085216961.1 or WP_085219252.1.
- FAD + Tetradecanoyl-CoA (n-C14:0CoA) ⇌ FADH2 + Trans-Tetradec-2-enoyl-CoA in the cytosol. Acyl-CoA dehydrogenase (tetradecanoyl-CoA) (EC 1.3.99.3), encoded by WP_085218399.1 or WP_085218498.1 or WP_085218643.1 or WP_085218895.1 or WP_085219249.1 or WP_085219605.1.
- Tetradecenoyl-CoA (n-C14:1CoA) ⇌ Trans-Tetradec-2-enoyl-CoA in the cytosol. 3-cis-2-trans-enoyl-CoA isomerase (EC 5.3.3.8), encoded by WP_085216961.1.
- (S)-3-Hydroxytetradecanoyl-CoA ⇌ H2O + Trans-Tetradec-2-enoyl-CoA in the cytosol. 3-hydroxyacyl-CoA dehydratase (3-hydroxytetradecanoyl-CoA) (EC 4.2.1.74), encoded by WP_085216961.1 or WP_085219252.1.
- FAD + Stearoyl-CoA (n-C18:0CoA) ⇌ FADH2 + Trans-Octadec-2-enoyl-CoA in the cytosol. Acyl-CoA dehydrogenase (octadecanoyl-CoA), encoded by WP_085218399.1 or WP_085218498.1 or WP_085218643.1 or WP_085218895.1 or WP_085219249.1 or WP_085219605.1.
- Octadecenoyl-CoA (n-C18:1CoA) ⇌ Trans-Octadec-2-enoyl-CoA in the cytosol. 3-cis-2-trans-enoyl-CoA isomerase (EC 5.3.3.8), encoded by WP_085216961.1.
- (S)-3-Hydroxyoctadecanoyl-CoA ⇌ H2O + Trans-Octadec-2-enoyl-CoA in the cytosol. 3-hydroxyacyl-CoA dehydratase (3-hydroxyoctadecanoyl-CoA) (EC 4.2.1.134), encoded by WP_085216961.1.
- Hexadecenoyl-CoA (n-C16:1CoA) ⇌ Trans-Hexadec-2-enoyl-CoA in the cytosol. 3-cis-2-trans-enoyl-CoA isomerase (EC 5.3.3.8), encoded by WP_085216961.1.
- FAD + Palmitoyl-CoA (n-C16:0CoA) ⇌ FADH2 + Trans-Hexadec-2-enoyl-CoA in the cytosol. Acyl-CoA dehydrogenase (hexadecanoyl-CoA) (EC 1.3.99.3), encoded by WP_085218399.1 or WP_085218498.1 or WP_085218643.1 or WP_085218895.1 or WP_085219249.1 or WP_085219605.1.
- (S)-3-Hydroxyhexadecanoyl-CoA ⇌ H2O + Trans-Hexadec-2-enoyl-CoA in the cytosol. 3-hydroxyacyl-CoA dehydratase (3-hydroxyhexadecanoyl-CoA) (EC 4.2.1.74), encoded by WP_085216961.1 or WP_085219252.1.
- (S)-3-Hydroxydecanoyl-CoA ⇌ Trans-Dec-2-enoyl-CoA + H2O in the cytosol. 3-hydroxyacyl-CoA dehydratase (3-hydroxydecanoyl-CoA) (EC 4.2.1.74), encoded by WP_085216961.1 or WP_085219252.1.
- Decanoyl-CoA (n-C10:0CoA) + FAD ⇌ Trans-Dec-2-enoyl-CoA + FADH2 in the cytosol. Acyl-CoA dehydrogenase (decanoyl-CoA) (EC 1.3.99.3), encoded by WP_085218399.1 or WP_085218498.1 or WP_085218643.1 or WP_085218895.1 or WP_085219249.1 or WP_085219605.1.
- (S)-3-Hydroxyhexanoyl-CoA + NAD+ → 3-Oxohexanoyl-CoA + H+ + NADH in the cytosol. 3-hydroxyacyl-CoA dehydrogenase (3-oxohexanoyl-CoA) (EC 1.1.1.35), encoded by WP_085218431.1.
- Acetyl-CoA + Butanoyl-CoA ⇌ 3-Oxohexanoyl-CoA + CoA in the cytosol. Acetyl-CoA C-acyltransferase (butanoyl-CoA) (r) (EC 2.3.1.9), encoded by WP_085217447.1 or WP_085219125.1.
- (S)-3-Hydroxyoctanoyl-CoA + NAD+ → 3-Oxooctanoyl-CoA + H+ + NADH in the cytosol. 3-hydroxyacyl-CoA dehydrogenase (3-oxooctanoyl-CoA) (EC 1.1.1.35), encoded by WP_085218431.1.
- Acetyl-CoA + Hexanoyl-CoA (n-C6:0CoA) ⇌ 3-Oxooctanoyl-CoA + CoA in the cytosol. Acetyl-CoA C-acyltransferase (hexanoyl-CoA) (r) (EC 2.3.1.9), encoded by WP_085217447.1.
- (S)-3-Hydroxydecanoyl-CoA + NAD+ → 3-Oxodecanoyl-CoA + H+ + NADH in the cytosol. 3-hydroxyacyl-CoA dehydrogenase (3-oxodecanoyl-CoA) (EC 1.1.1.35), encoded by WP_085218431.1.
- Acetyl-CoA + Octanoyl-CoA (n-C8:0CoA) ⇌ 3-Oxodecanoyl-CoA + CoA in the cytosol. Acetyl-CoA C-acyltransferase (octanoyl-CoA) (r) (EC 2.3.1.9), encoded by WP_085217447.1.
- (S)-3-Hydroxydodecanoyl-CoA + NAD+ → 3-Oxododecanoyl-CoA + H+ + NADH in the cytosol. 3-hydroxyacyl-CoA dehydrogenase (3-oxododecanoyl-CoA) (EC 1.1.1.35), encoded by WP_085218431.1.
- 3-Oxododecanoyl-CoA + CoA → Acetyl-CoA + Decanoyl-CoA (n-C10:0CoA) in the cytosol. Acetyl-CoA C-acyltransferase (decanoyl-CoA) (r) (EC 2.3.1.9), encoded by WP_085217447.1.
- 2 Acetyl-CoA ⇌ Acetoacetyl-CoA + CoA in the cytosol. Acetyl-CoA C-acetyltransferase (EC 2.3.1.9), encoded by WP_085217447.1 or WP_085217533.1 or WP_085217644.1 or WP_085219125.1 or WP_085219169.1.
- Acetoacetyl-CoA + H+ + NADH ⇌ (S)-3-Hydroxybutanoyl-CoA + NAD+ in the cytosol. 3-hydroxyacyl-CoA dehydrogenase (acetoacetyl-CoA) (EC 1.1.1.35), no gene assigned.
- (S)-3-Hydroxybutanoyl-CoA + NAD+ → Acetoacetyl-CoA + H+ + NADH in the cytosol. 3-hydroxyacyl-CoA dehydrogenase (acetoacetyl-CoA) (EC 1.1.1.35), encoded by WP_085218431.1 or WP_085219599.1.
- Acetoacetyl-CoA + CoA → 2 Acetyl-CoA in the cytosol. 3-ketoacyl-CoA thiolase (EC 2.3.1.9), encoded by WP_085217447.1 or WP_085219206.1.
- Acetyl-CoA + Dodecanoyl-CoA (n-C12:0CoA) ⇌ 3-Oxotetradecanoyl-CoA + CoA in the cytosol. Acetyl-CoA C-acyltransferase (dodecanoyl-CoA) (r) (EC 2.3.1.9), encoded by WP_085217447.1.
- Acetyl-CoA + Tetradecanoyl-CoA (n-C14:0CoA) ⇌ 3-Oxohexadecanoyl-CoA + CoA in the cytosol. Acetyl-CoA C-acyltransferase (tetradecanoyl-CoA) (r) (EC 2.3.1.9), encoded by WP_085217447.1.
- 3-Oxooctadecanoyl-CoA + CoA ⇌ Acetyl-CoA + Palmitoyl-CoA (n-C16:0CoA) in the cytosol. Acetyl-CoA acyltransferase (hexadecanoyl-CoA), (r), encoded by WP_085217447.1.
- Acetyl-CoA + ATP + Bicarbonate → ADP + H+ + Malonyl-CoA + Phosphate in the cytosol. Acetyl-CoA carboxylase (EC 6.4.1.2), encoded by WP_085218749.1 and WP_085218856.1 and WP_085218857.1 and WP_085219079.1.
- Acyl carrier protein + Malonyl-CoA ⇌ CoA + Malonyl-[acyl-carrier protein] in the cytosol. Malonyl-CoA-ACP transacylase (EC 2.3.1.86), encoded by WP_085218769.1.
- Acetoacetyl-ACP + 14 H+ + 4 Malonyl-[acyl-carrier protein] + 10 NADPH → 4 Acyl carrier protein + 4 CO2 + Dodecanoyl-ACP (n-C12:0ACP) + 5 H2O + 10 NADP+ in the cytosol. Fatty acid biosynthesis (n-C12:0), encoded by WP_085218292.1 and WP_085218770.1 and WP_085218772.1 and WP_085219031.1.
- Acyl carrier protein + Acetyl-CoA ⇌ Acetyl-ACP + CoA in the cytosol. Acetyl-CoA ACP transacylase (EC 2.3.1.86), encoded by WP_085218512.1 or WP_085218772.1 or (WP_085218512.1 and WP_085218771.1).
- Acetyl-ACP + H+ + Malonyl-[acyl-carrier protein] → Acyl carrier protein + Acetoacetyl-ACP + CO2 in the cytosol. Beta-ketoacyl-ACP synthase (EC 2.3.1.86), encoded by WP_085218512.1 or WP_085218772.1.
- Acetoacetyl-ACP + 17 H+ + 5 Malonyl-[acyl-carrier protein] + 12 NADPH → 5 Acyl carrier protein + 5 CO2 + 6 H2O + Myristoyl-ACP (n-C14:0ACP) + 12 NADP+ in the cytosol. Fatty acid biosynthesis (n-C14:0), encoded by WP_085218292.1 and WP_085218770.1 and WP_085218772.1 and WP_085219031.1.
- Acetoacetyl-ACP + 20 H+ + 6 Malonyl-[acyl-carrier protein] + 14 NADPH → 6 Acyl carrier protein + 6 CO2 + 7 H2O + 14 NADP+ + Palmitoyl-ACP (n-C16:0ACP) in the cytosol. Fatty acid biosynthesis (n-C16:0), encoded by WP_085218292.1 and WP_085218770.1 and WP_085218772.1 and WP_085219031.1.
- Dodecanoyl-ACP (n-C12:0ACP) + 2 H+ + Malonyl-[acyl-carrier protein] + NADPH → (R)-3-Hydroxytetradecanoyl-[acyl-carrier protein] + Acyl carrier protein + CO2 + NADP+ in the cytosol. 3-hydroxy-myristoyl-ACP synthesis, encoded by WP_085218770.1 and WP_085218772.1.
- Acetyl-CoA + H+ + Malonyl-[acyl-carrier protein] → Acetoacetyl-ACP + CO2 + CoA in the cytosol. Beta-ketoacyl-ACP synthase (2) (EC 2.3.1.180), encoded by WP_085218512.1 or WP_085218772.1.
- H+ + Malonyl-[acyl-carrier protein] → Acetyl-ACP + CO2 in the cytosol. Malonyl-ACP decarboxylase (EC 4.1.1.87), encoded by WP_085218512.1 or WP_085218772.1.
- (S)-3-Hydroxytetradecanoyl-CoA + NAD+ → 3-Oxotetradecanoyl-CoA + H+ + NADH in the cytosol. 3-hydroxyacyl-CoA dehydrogenase (3-oxotetradecanoyl-CoA) (EC 1.1.1.35), encoded by WP_085218431.1.
- (S)-3-Hydroxyhexadecanoyl-CoA + NAD+ → 3-Oxohexadecanoyl-CoA + H+ + NADH in the cytosol. 3-hydroxyacyl-CoA dehydrogenase (3-oxohexadecanoyl-CoA) (EC 1.1.1.35), encoded by WP_085218431.1.
- (S)-3-Hydroxyoctadecanoyl-CoA + NAD+ → 3-Oxooctadecanoyl-CoA + H+ + NADH in the cytosol. 3-hydroxyacyl-CoA dehydrogenase (3-oxooctadecanoyl-CoA) (EC 1.1.1.35), no gene assigned.
- H2O + 0.02 CDPdiacylglycerol (E coli) → CMP + 2 H+ + 0.02 Phosphatidate (E.coli) in the cytosol. CDP-Diacylglycerol pyrophostatase (Ecoli), no gene assigned.
- CTP + H+ + 0.02 Phosphatidate (E.coli) ⇌ Diphosphate + 0.02 CDPdiacylglycerol (E coli) in the cytosol. CDP-Diacylglycerol synthetase (Ecoli), encoded by WP_085219026.1.

Genes: WP_085217447.1, WP_085217533.1, WP_085217644.1, WP_085219125.1, WP_085219169.1, WP_085218749.1, WP_085218856.1, WP_085218857.1, WP_085219079.1, WP_085218399.1, WP_085218498.1, WP_085218643.1, WP_085218895.1, WP_085219249.1, WP_085219605.1, WP_085218512.1, WP_085218772.1, WP_085218771.1, WP_085218292.1, WP_085218770.1, WP_085219031.1, WP_085216961.1, WP_085219026.1, WP_085219252.1, WP_085219599.1, WP_085218431.1, WP_085219206.1, WP_085218769.1